Organism: Pan paniscus
Source: Rat Genome Database Pathway Ontology annotations
Evidence codes: ISO sequence orthology

Genes annotated directly (1):
- AGT (angiotensinogen): ISO PMID:12676165

Further genes annotated to more specific terms (39):
ZBTB16, ACE, GNAI2, ARRB1, AGTR1, GRK6, MTUS1, LOC100986730, ACE2, CNKSR1, PLA2G6, SLC9A6, ARRB2, ARAP1, CCL2, PRKCZ, JAK2, PTPN6, PDPK1, AGTR2, GNAI3, GNA11, RGS2, GRK3, DUSP1,
MME, TYK2, AGTRAP, ENPEP, RNPEP, MAS1, GRK2, OLR1, CMA1, ERBB3, LNPEP, TIMP3, GRK5, ANPEP

Pathway: angiotensin signaling pathway
Angiotensin peptides Ang II, Ang III, Ang IV and Ang (1-7) generated from a single precursor protein - angiotensinogen - regulate an array of physiological and pathophysiological processes.
Identifier: PW:0000245
Parent terms: is a peptide and protein hormone signaling pathway; part of renin-angiotensin cascade pathway
Child terms with annotated genes: angiotensin II signaling pathway (33); angiotensin III signaling pathway (4); angiotensin IV signaling pathway (4); angiotensin (1-7) signaling pathway (5)
